Protoheme biosynthesis in Sorghum bicolor

Class: Porphyrin-containing compound metabolism. Proteins placed by automatic annotation (unreviewed entries).

Sub-pathway: protoheme from protoporphyrin-IX
Step 1 of 1: protoporphyrin ferrochelatase (EC 4.98.1.1). Genes: SORBI_3004G006200 (C5XRL6), SORBI_3004G179400 (C5XUV4), SORBI_3002G159300 (A0A1W0W4D6)
  heme b + 2 H(+) = protoporphyrin IX + Fe(2+) [RHEA:22584]
